L-phenylalanine biosynthesis in Mangrovicoccus algicola

Class: Amino-acid biosynthesis. Proteins placed by automatic annotation (unreviewed entries).

Sub-pathway: phenylpyruvate from prephenate
Step 1 of 1: prephenate dehydratase (EC 4.2.1.51). Genes: ICN82_03290 (A0A8J6YWA4)
  prephenate + H(+) = 3-phenylpyruvate + CO2 + H2O [RHEA:21648]
